Organism: Kaustia mangrovi. Proteins placed by automatic annotation (unreviewed entries).

Member: glutathione gamma-glutamate hydrolase (EC 3.4.19.13); gamma-glutamyltransferase (EC 2.3.2.2). Genes: ggt (HW532_05935, A0A7S8HBJ9)
  glutathione + H2O = L-cysteinylglycine + L-glutamate [RHEA:28807]
  an S-substituted glutathione + H2O = an S-substituted L-cysteinylglycine + L-glutamate [RHEA:59468]
  an N-terminal (5-L-glutamyl)-[peptide] + an alpha-amino acid = 5-L-glutamyl amino acid + an N-terminal L-alpha-aminoacyl-[peptide] [RHEA:23904]
Member: glutathione gamma-glutamate hydrolase (EC 3.4.19.13); gamma-glutamyltransferase (EC 2.3.2.2). Genes: ggt (HW532_10090, A0A7S8C454), ggt (HW532_12895, A0A7S8HCQ6)
  an S-substituted glutathione + H2O = an S-substituted L-cysteinylglycine + L-glutamate [RHEA:59468]
  an N-terminal (5-L-glutamyl)-[peptide] + an alpha-amino acid = 5-L-glutamyl amino acid + an N-terminal L-alpha-aminoacyl-[peptide] [RHEA:23904]
  glutathione + H2O = L-cysteinylglycine + L-glutamate [RHEA:28807]
Member: glutathione gamma-glutamate hydrolase (EC 3.4.19.13); gamma-glutamyltransferase (EC 2.3.2.2). Genes: ggt (HW532_02915, A0A7S8C853)
  an S-substituted glutathione + H2O = an S-substituted L-cysteinylglycine + L-glutamate [RHEA:59468]
  glutathione + H2O = L-cysteinylglycine + L-glutamate [RHEA:28807]
  an N-terminal (5-L-glutamyl)-[peptide] + an alpha-amino acid = 5-L-glutamyl amino acid + an N-terminal L-alpha-aminoacyl-[peptide] [RHEA:23904]

Pathway: glutathione metabolism (sulfur metabolism) in Kaustia mangrovi.
